Pathway: Galactose metabolism - Georgenia yuyongxinii
KEGG pathway gyu00052
Organism: Georgenia yuyongxinii (Prokaryotes > Bacteria > Actinomycetota > Georgenia)
The steps and any description are KEGG's general ones. This genome's genes are matched to them by orthology.
Class: Metabolism > Carbohydrate metabolism

[Galactose degradation, Leloir pathway, galactose => alpha-D-glucose-1P (module M00632, partly present)]
1. D-Galactose <=> alpha-D-Galactose (R10619, EC 5.1.3.3). Catalysed by aldose 1-epimerase: FE374_09050.
2. alpha-D-Galactose => alpha-D-Galactose 1-phosphate. ATP + alpha-D-Galactose <=> ADP + alpha-D-Galactose 1-phosphate (R01092, EC 2.7.1.6). Catalysed by galactokinase: galK (FE374_04860).
3. alpha-D-Galactose 1-phosphate + UDP-glucose <=> UDP-alpha-D-galactose + D-Glucose 1-phosphate. Reaction R00955. No gene is listed for this step.
4. UDP-alpha-D-galactose <=> UDP-glucose. UDP-glucose <=> UDP-alpha-D-galactose (R00291, EC 5.1.3.2). Catalysed by UDP-glucose 4-epimerase: FE374_03570, galE (FE374_15065).

[Further reactions]
  D-Tagatose 6-phosphate <=> D-Tagatose 1,6-bisphosphate. D-Tagatose 6-phosphate + ATP <=> D-Tagatose 1,6-bisphosphate + ADP (R03236, EC 2.7.1.11). Catalysed by ATP-dependent phosphofructokinase / diphosphate-dependent phosphofructokinase: FE374_02295.
  D-Tagatose 1,6-bisphosphate <=> Glycerone phosphate + D-Glyceraldehyde 3-phosphate (R01069, EC 4.1.2.40). Catalysed by tagatose 1,6-diphosphate aldolase GatY/KbaY: FE374_10170.
  alpha-D-Glucose <=> alpha-D-Glucose 6-phosphate. ATP + alpha-D-Glucose <=> ADP + alpha-D-Glucose 6-phosphate (R01786, EC 2.7.1.2). Catalysed by glucokinase: FE374_08410.
  Sucrose => D-Glucose + D-Fructose. Sucrose + H2O <=> D-Fructose + D-Glucose (R00801, EC 3.2.1.20). Catalysed by alpha-glucosidase: FE374_09245, FE374_09270, FE374_09275.
  D-Glucose 1-phosphate <=> UDP-glucose. UTP + D-Glucose 1-phosphate <=> Diphosphate + UDP-glucose (R00289, EC 2.7.7.9). Catalysed by UTP--glucose-1-phosphate uridylyltransferase: FE374_03190, FE374_04825.
  D-Glucose 1-phosphate <=> alpha-D-Glucose 6-phosphate (R00959, EC 5.4.2.2). Catalysed by phosphoglucomutase: FE374_01325.
